L-arginine biosynthesis in [Mannheimia] succiniciproducens MBEL55E

Class: Amino-acid biosynthesis. Proteins placed by automatic annotation (unreviewed entries).

Sub-pathway: N(2)-acetyl-L-ornithine from L-glutamate
Step 3 of 4: N-acetyl-gamma-glutamyl-phosphate reductase (EC 1.2.1.38). Genes: argC (MS0235, Q65W18)
  N-acetyl-L-glutamate 5-semialdehyde + phosphate + NADP(+) = N-acetyl-L-glutamyl 5-phosphate + NADPH + H(+) [RHEA:21588]

Sub-pathway: carbamoyl phosphate from bicarbonate
Step 1 of 1: carbamoyl-phosphate synthase (glutamine-hydrolyzing) (EC 6.3.5.5). Genes: carA (MS2237, Q65QB6)
  hydrogencarbonate + L-glutamine + 2 ATP + H2O = carbamoyl phosphate + L-glutamate + 2 ADP + phosphate + 2 H(+) [RHEA:18633]
  L-glutamine + H2O = L-glutamate + NH4(+) [RHEA:15889]
Step 1 of 1: carbamoyl-phosphate synthase (glutamine-hydrolyzing) (EC 6.3.5.5); carbamoyl-phosphate synthase (ammonia) (EC 6.3.4.16). Genes: carB (MS2236, Q65QB7)
  hydrogencarbonate + L-glutamine + 2 ATP + H2O = carbamoyl phosphate + L-glutamate + 2 ADP + phosphate + 2 H(+) [RHEA:18633]
  hydrogencarbonate + NH4(+) + 2 ATP = carbamoyl phosphate + 2 ADP + phosphate + 2 H(+) [RHEA:18029]
